Corynebacterium-Pseudopelargi (paromita98/RECONSTRUCTION-OF-GENOME-SCALE-METABOLIC-MODEL): menaquinol-11 biosynthesis
Organism: Corynebacterium pseudopelargi
5 reactions and 1 gene.

reaction | equation | compartment | EC | gene rule | PMID
rxn04674 | S-Adenosyl-L-methionine + Demethylphylloquinone -> H+ + S-Adenosyl-homocysteine + Vitamin K1 | cytosol | 2.1.1.163 | NZ_CP033898_1_2089917_2089234 | -
1,4-dihydroxy-2-naphthoate octaprenyltransferase | 1-4-Dihydroxy-2-naphthoate + Farnesylfarnesylgeraniol -> PPi + CO2 + 2-Demethylmenaquinol 8 | cytosol | 2.5.1.74 | - | -
S-adenosylmethione:2-demthylmenaquinole methyltransferase (menaquinone 8) | S-Adenosyl-L-methionine + 2-Demethylmenaquinol 8 -> H+ + S-Adenosyl-homocysteine + Menaquinol 8 | cytosol | 2.1.1.163 | NZ_CP033898_1_2089917_2089234 | -
1-4-dihydroxy-2-naphthoate-hexaprenyltransferase | 1-4-Dihydroxy-2-naphthoate + all-trans-Hexaprenyl diphosphate -> PPi + CO2 + 2-[(2E,6E,10E,14E,18E)-3,7,11,15,19,23-hexamethyltetracosa-2,6,10,14,18,22-hexaen-1-yl]naphthalene-1,4-diol | cytosol | 2.5.1.74 | - | -
RXN-9220 | S-Adenosyl-L-methionine + 2-[(2E,6E,10E,14E,18E)-3,7,11,15,19,23-hexamethyltetracosa-2,6,10,14,18,22-hexaen-1-yl]naphthalene-1,4-diol -> H+ + S-Adenosyl-homocysteine + Menaquinol6 | cytosol | 2.1.1.163 | NZ_CP033898_1_2089917_2089234 | -